A KEGG organism pathway
Organism: Carnobacterium maltaromaticum (Prokaryotes > Bacteria > Bacilli > Carnobacterium)
Genes are placed on KEGG's reference pathway by orthology. The organism may not use every step.

Reaction sequence 1
1. Acetyl-CoA <=> Acetyl phosphate. Acetyl-CoA + Orthophosphate <=> CoA + Acetyl phosphate (R00230, EC 2.3.1.8). Catalysed by phosphate acetyltransferase: pta (BN424_559).
2. Acetyl phosphate <=> Acetate. ATP + Acetate <=> ADP + Acetyl phosphate (R00315, EC 2.7.2.1). Catalysed by acetate kinase: ackA (BN424_1308).

Further reactions
  L-Cysteate => Taurine. L-Cysteate <=> Taurine + CO2 (R01682, EC 4.1.1.15). Catalysed by glutamate decarboxylase: gadB (BN424_345), gadB (BN424_3596), gadB (BN424_690).
  L-Alanine <=> Pyruvate. L-Alanine + NAD+ + H2O <=> Pyruvate + Ammonia + NADH + H+ (R00396, EC 1.4.1.1). Catalysed by alanine dehydrogenase: ald (BN424_942).
  3-Sulfino-L-alanine => Hypotaurine. 3-Sulfino-L-alanine <=> Hypotaurine + CO2 (R02466, EC 4.1.1.15). Catalysed by glutamate decarboxylase: gadB.

This pathway is Taurine and hypotaurine metabolism - Carnobacterium maltaromaticum.
KEGG pathway cml00430
Class: Metabolism > Metabolism of other amino acids

Modules complete in this genome
  Phosphate acetyltransferase-acetate kinase pathway, acetyl-CoA => acetate (M00579)
